A KEGG organism pathway
Organism: Pelagovum pacificum (Prokaryotes > Bacteria > Alphaproteobacteria > Pelagovum)
Derived from the reference map by orthology, which does not show that the pathway is active here.

[Reaction sequence 1]
(1) beta-D-Glucose 6-phosphate => D-Glucono-1,5-lactone 6-phosphate. beta-D-Glucose 6-phosphate + NADP+ <=> D-Glucono-1,5-lactone 6-phosphate + NADPH + H+ (R02736, EC 1.1.1.363, 1.1.1.49). Catalysed by glucose-6-phosphate 1-dehydrogenase: zwf (I8N54_08435). Alternatively: beta-D-Glucose 6-phosphate + NAD+ <=> D-Glucono-1,5-lactone 6-phosphate + NADH + H+ (R10907, EC 1.1.1.363). Catalysed by glucose-6-phosphate 1-dehydrogenase: zwf.
(2) D-Glucono-1,5-lactone 6-phosphate => 6-Phospho-D-gluconate. D-Glucono-1,5-lactone 6-phosphate + H2O <=> 6-Phospho-D-gluconate (R02035, EC 3.1.1.31). Catalysed by 6-phosphogluconolactonase: pgl (I8N54_08440); 6-phosphogluconolactonase: I8N54_03360, I8N54_14020.
(3) 6-Phospho-D-gluconate => D-Ribulose 5-phosphate. 6-Phospho-D-gluconate + NADP+ <=> D-Ribulose 5-phosphate + CO2 + NADPH + H+ (R01528, EC 1.1.1.44). Catalysed by 6-phosphogluconate dehydrogenase: gndA (I8N54_02645). Alternatively: 6-Phospho-D-gluconate + NAD+ <=> D-Ribulose 5-phosphate + CO2 + NADH + H+ (R10221, EC 1.1.1.343). Catalysed by 6-phosphogluconate dehydrogenase: gndA.
(4) D-Ribulose 5-phosphate <=> D-Xylulose 5-phosphate (R01529, EC 5.1.3.1). Catalysed by ribulose-phosphate 3-epimerase: I8N54_16970.
(5) From the product of step 3: D-Ribulose 5-phosphate <=> D-Ribose 5-phosphate. D-Ribose 5-phosphate <=> D-Ribulose 5-phosphate (R01056, EC 5.3.1.6). Catalysed by ribose 5-phosphate isomerase A: rpiA (I8N54_06190).
(6) D-Ribose 5-phosphate + D-Xylulose 5-phosphate <=> Sedoheptulose 7-phosphate + D-Glyceraldehyde 3-phosphate. Sedoheptulose 7-phosphate + D-Glyceraldehyde 3-phosphate <=> D-Ribose 5-phosphate + D-Xylulose 5-phosphate (R01641, EC 2.2.1.1). Catalysed by transketolase: tkt (I8N54_09720).
(7) Sedoheptulose 7-phosphate + D-Glyceraldehyde 3-phosphate <=> D-Erythrose 4-phosphate + D-Fructose 6-phosphate (R08575, EC 2.2.1.2). Catalysed by transaldolase: fsa (I8N54_12750).
(8) D-Erythrose 4-phosphate + D-Xylulose 5-phosphate <=> D-Fructose 6-phosphate + D-Glyceraldehyde 3-phosphate. D-Fructose 6-phosphate + D-Glyceraldehyde 3-phosphate <=> D-Erythrose 4-phosphate + D-Xylulose 5-phosphate (R01067, EC 2.2.1.1). Catalysed by transketolase: tkt.
(9) D-Fructose 6-phosphate <=> alpha-D-Glucose 6-phosphate. alpha-D-Glucose 6-phosphate <=> D-Fructose 6-phosphate (R13199, EC 5.3.1.9). Catalysed by glucose-6-phosphate isomerase: pgi (I8N54_08445).
(10) alpha-D-Glucose 6-phosphate <=> beta-D-Glucose 6-phosphate (R02739, EC 5.3.1.9). Catalysed by glucose-6-phosphate isomerase: pgi.

[Reaction sequence 2]
(1) beta-D-Glucose 6-phosphate => D-Glucono-1,5-lactone 6-phosphate. Reaction R02736 (zwf), as in step 1 of reaction sequence 1.
(2) D-Glucono-1,5-lactone 6-phosphate => 6-Phospho-D-gluconate. Reaction R02035 (pgl, I8N54_03360, I8N54_14020), as in step 2 of reaction sequence 1.
(3) 6-Phospho-D-gluconate => 2-Dehydro-3-deoxy-6-phospho-D-gluconate. 6-Phospho-D-gluconate <=> 2-Dehydro-3-deoxy-6-phospho-D-gluconate + H2O (R02036, EC 4.2.1.12). Catalysed by phosphogluconate dehydratase: I8N54_07585.
(4) 2-Dehydro-3-deoxy-6-phospho-D-gluconate <=> D-Glyceraldehyde 3-phosphate + Pyruvate (R05605, EC 4.1.2.14). Catalysed by 2-dehydro-3-deoxyphosphogluconate aldolase / (4S)-4-hydroxy-2-oxoglutarate aldolase: eda (I8N54_07580).

[Reaction sequence 3 (genes listed for only part of it)]
(1) D-Ribulose 5-phosphate + Formaldehyde <=> D-arabino-Hex-3-ulose 6-phosphate. Reaction R05338. No gene is listed for this step.
(2) D-arabino-Hex-3-ulose 6-phosphate <=> D-Fructose 6-phosphate. Reaction R05339. No gene is listed for this step.
(3) D-Fructose 6-phosphate => D-Fructose 1,6-bisphosphate. ATP + D-Fructose 6-phosphate <=> ADP + D-Fructose 1,6-bisphosphate (R00756, EC 2.7.1.11). Catalysed by 6-phosphofructokinase 2: I8N54_03940.
(4) D-Fructose 1,6-bisphosphate <=> D-Glyceraldehyde 3-phosphate. D-Fructose 1,6-bisphosphate <=> Glycerone phosphate + D-Glyceraldehyde 3-phosphate (R01068, EC 4.1.2.13). Catalysed by fructose-bisphosphate aldolase, class I: I8N54_10290; fructose-bisphosphate aldolase, class II: I8N54_11380.

[Further reactions]
* D-Ribose 5-phosphate <=> 5-Phospho-alpha-D-ribose 1-diphosphate. ATP + D-Ribose 5-phosphate <=> AMP + 5-Phospho-alpha-D-ribose 1-diphosphate (R01049, EC 2.7.6.1). Catalysed by ribose-phosphate pyrophosphokinase: I8N54_16195.
* 2-Dehydro-3-deoxy-D-gluconate => 2-Dehydro-3-deoxy-6-phospho-D-gluconate. ATP + 2-Dehydro-3-deoxy-D-gluconate <=> ADP + 2-Dehydro-3-deoxy-6-phospho-D-gluconate (R01541, EC 2.7.1.45). Catalysed by 2-dehydro-3-deoxygluconokinase: I8N54_18365.
* D-Fructose 1,6-bisphosphate => D-Fructose 6-phosphate. D-Fructose 1,6-bisphosphate + H2O <=> D-Fructose 6-phosphate + Orthophosphate (R00762, EC 3.1.3.11). Catalysed by fructose-1,6-bisphosphatase I: I8N54_11375; fructose-1,6-bisphosphatase II / sedoheptulose-1,7-bisphosphatase: glpX (I8N54_03605).
* alpha-D-Glucose 6-phosphate <=> beta-D-Fructose 6-phosphate (R02740, EC 5.3.1.9). Catalysed by glucose-6-phosphate isomerase: pgi.
* D-Gluconic acid => 6-Phospho-D-gluconate. ATP + D-Gluconic acid <=> ADP + 6-Phospho-D-gluconate (R01737, EC 2.7.1.12). Catalysed by gluconokinase: I8N54_18070.
* D-Gluconic acid => 2-Keto-D-gluconic acid. D-Gluconic acid + FAD <=> 2-Keto-D-gluconic acid + FADH2 (R01741, EC 1.1.99.3). Catalysed by gluconate 2-dehydrogenase alpha chain: I8N54_14345.
* D-Glycerate => 2-Phospho-D-glycerate. D-Glycerate + ATP <=> 2-Phospho-D-glycerate + ADP (R08572, EC 2.7.1.165). Catalysed by glycerate 2-kinase: I8N54_07330.
* D-Ribose <=> D-Ribose 5-phosphate. ATP + D-Ribose <=> ADP + D-Ribose 5-phosphate (R01051, EC 2.7.1.15). Catalysed by ribokinase: I8N54_13175, I8N54_18795.
* alpha-D-Ribose 1-phosphate <=> D-Ribose 5-phosphate (R01057, EC 5.4.2.2, 5.4.2.7). Catalysed by phosphoglucomutase: I8N54_13890; phosphopentomutase: I8N54_01680.
* 2-Deoxy-D-ribose 1-phosphate <=> 2-Deoxy-D-ribose 5-phosphate (R02749, EC 5.4.2.7). Catalysed by phosphopentomutase: I8N54_01680.
* 2-Deoxy-D-ribose 5-phosphate <=> D-Glyceraldehyde 3-phosphate. 2-Deoxy-D-ribose 5-phosphate <=> D-Glyceraldehyde 3-phosphate + Acetaldehyde (R01066, EC 4.1.2.4). Catalysed by deoxyribose-phosphate aldolase: deoC (I8N54_15530).
* Deoxyribose <=> 2-Deoxy-D-ribose 5-phosphate. 2-Deoxy-D-ribose 5-phosphate + ADP <=> Deoxyribose + ATP (R02750, EC 2.7.1.15). Catalysed by ribokinase: I8N54_13175, I8N54_18795.
* D-Glucose => D-Glucono-1,5-lactone. D-Glucose + Ubiquinone <=> D-Glucono-1,5-lactone + Ubiquinol (R06620, EC 1.1.5.2). Catalysed by quinoprotein glucose dehydrogenase: I8N54_14035.
* D-Ribose 1,5-bisphosphate => 5-Phospho-alpha-D-ribose 1-diphosphate. D-Ribose 1,5-bisphosphate + ATP <=> 5-Phospho-alpha-D-ribose 1-diphosphate + ADP (R06836, EC 2.7.4.23). Catalysed by ribose 1,5-bisphosphokinase: phnN (I8N54_04575).

[Compounds on the reference map, across all species]
Pyruvate; D-Glucose; D-Fructose 6-phosphate; D-Ribose 5-phosphate; D-Glyceraldehyde 3-phosphate; 5-Phospho-alpha-D-ribose 1-diphosphate; D-Ribose; 3-Phospho-D-glycerate; D-Glucono-1,5-lactone; D-Ribulose 5-phosphate; 2-Dehydro-3-deoxy-D-gluconate; beta-D-Glucose; D-Xylulose 5-phosphate; D-Gluconic acid; D-Glycerate; D-Erythrose 4-phosphate; 6-Phospho-D-gluconate; D-Fructose 1,6-bisphosphate; D-Glyceraldehyde; alpha-D-Ribose 1-phosphate; 2-Phospho-D-glycerate; alpha-D-Glucose 6-phosphate; 2-Deoxy-D-ribose 1-phosphate; 2-Deoxy-D-ribose 5-phosphate; D-Ribose 1,5-bisphosphate; beta-D-Glucose 6-phosphate; D-Ribulose 1,5-bisphosphate; 6-Phospho-2-dehydro-D-gluconate; D-Glucono-1,5-lactone 6-phosphate; Deoxyribose; Sedoheptulose; 2-Amino-2-deoxy-D-gluconate; 2-Dehydro-3-deoxy-6-phospho-D-gluconate; Sedoheptulose 7-phosphate; D-arabino-Hex-3-ulose 6-phosphate; 2-Keto-D-gluconic acid; D-Glucosaminate-6-phosphate

The pathway described above: Pentose phosphate pathway - Pelagovum pacificum
KEGG pathway ppaf00030
Class: Metabolism > Carbohydrate metabolism

The pentose phosphate pathway is a process of glucose turnover that produces NADPH as reducing equivalents and pentoses as essential parts of nucleotides. There are two different phases in the pathway. One is irreversible oxidative phase in which glucose-6P is converted to ribulose-5P by oxidative decarboxylation, and NADPH is generated. The other is reversible non-oxidative phase in which phosphorylated sugars are interconverted to generate xylulose-5P, ribulose-5P, and ribose-5P. Phosphoribosyl pyrophosphate (PRPP) formed from ribose-5P is an activated compound used in the biosynthesis of histidine and purine/pyrimidine nucleotides. This pathway map also shows the Entner-Doudoroff pathway where 6-P-gluconate is dehydrated and then cleaved into pyruvate and glyceraldehyde-3P.

[Modules complete in this genome]
* Glucuronate degradation, glucuronate => pyruvate + glyceraldehyde-3P (M00061)
* Pentose phosphate pathway (Pentose phosphate cycle) (M00004)
* PRPP biosynthesis, ribose-5P => PRPP (M00005)
* Pentose phosphate pathway, oxidative phase, glucose-6P => ribulose-5P (M00006)
* Pentose phosphate pathway, non-oxidative phase, fructose-6P => ribose-5P (M00007)
* Entner-Doudoroff pathway, glucose-6P => glyceraldehyde-3P + pyruvate (M00008)

[Related pathways]
* Glycolysis / Gluconeogenesis; Pentose and glucuronate interconversions; Galactose metabolism; Purine metabolism; Pyrimidine metabolism; Histidine metabolism; Glyoxylate and dicarboxylate metabolism; Vitamin B6 metabolism
